Organism: Paracoccus haematequi. Proteins placed by automatic annotation (unreviewed entries).

Sub-pathway: glycine from L-serine
Step 1 of 1: glycine hydroxymethyltransferase (EC 2.1.2.1). Genes: glyA1 (PARHAE_02081, A0A447IN01)
  (6R)-5,10-methylene-5,6,7,8-tetrahydrofolate + glycine + H2O = (6S)-5,6,7,8-tetrahydrofolate + L-serine [RHEA:15481]

Pathway: glycine biosynthesis (amino-acid biosynthesis) in Paracoccus haematequi.
